Pathway: beta-Lactam resistance - Candidatus Nitrospira kreftii
KEGG pathway nkf01501
Organism: Candidatus Nitrospira kreftii (Prokaryotes > Bacteria > Nitrospirota > Nitrospira)
The steps and any description are KEGG's general ones. This genome's genes are matched to them by orthology.
Class: Human Diseases > Drug resistance: antimicrobial

The beta-lactam antibiotics are the most widely used group of antibiotics, which exert their effect by interfering with the structural crosslinking of peptidoglycans in bacterial cell walls. Over the past decades, a rapid increase in the number of beta-lactam-resistant clinical isolates is observed. Bacterial resistance to beta-lactam antibiotics can be achieved by any of the following strategies: producing inactivating enzymes called beta-lactamases, altering the beta-lactam targets of penicillin-binding proteins (PBPs), reducing transport of beta-lactams into the periplasmic space via changes in porins, and using the mechanisms for exclusion of beta-lactams by way of efflux pumps. Resistance may result from intrinsic properties of organisms, through gene mutations, and through plasmid- and transposon-specified genes.

Interactions and regulation (reference wiring, genes placed by orthology)
Key: -> activation, -| inhibition, => induced expression, =| repressed expression, --- binding, -+- dissociation, ..> indirect effect, -/- lost interaction, ... state change.
Nkreftii_001445 [penP] -| beta-Lactam antibiotics
beta-Lactam antibiotics -| Nkreftii_000362 [mrcA]; Nkreftii_003642 [mrdA]; Nkreftii_003398 [ftsI]; the complex of Nkreftii_001273 [acrB]/Nkreftii_003122 [acrB]/Nkreftii_003295 [acrB] + Nkreftii_001272 [acrA]/Nkreftii_003121 [acrA]/Nkreftii_003296 [acrA] + Nkreftii_001151 [tolC]/Nkreftii_001274 [tolC]/Nkreftii_003294 [oprM]
beta-Lactam antibiotics -> Nkreftii_000725 [ampG] (indirect effect)
Nkreftii_000725 [ampG] -> Nkreftii_004114 [nagZ] (indirect effect)

Genes
Nkreftii_000725: muropeptide transporter [K08218]
Nkreftii_004114: Beta-N-acetylglucosaminidase [K01207; EC 3.2.1.52]
Nkreftii_001445: hypothetical protein [K17836; EC 3.5.2.6]
Nkreftii_001272: putative Multidrug efflux transporter, membrane fusion protein [K03585]
Nkreftii_003121: putative RND efflux system, membrane fusion protein [K03585]
Nkreftii_003296: RND efflux system, membrane fusion protein [K03585]
Nkreftii_001273: putative Multidrug efflux transporter [K18138]
Nkreftii_003122: Multidrug efflux protein [K18138]
Nkreftii_003295: multidrug efflux system protein [K18138]
Nkreftii_003294: RND efflux system, outer membrane factor lipoprotein [K18139]
Nkreftii_001151: hypothetical protein [K12340]
Nkreftii_001274: putative Outer membrane efflux protein [K12340]
Nkreftii_000362: hypothetical protein [K05366; EC 2.4.99.28, 3.4.16.4]
Nkreftii_003642: Penicillin-binding protein 2 [K05515; EC 3.4.16.4]
Nkreftii_003398: hypothetical protein [K03587; EC 3.4.16.4]
